Clusters of the STRING functional association network
Organism: Glutamicibacter arilaitensis Re117

Mixed, incl. Wadjet protein JetB, and Protein of unknown function DUF3375: AARI_RS00825, AARI_RS01010, AARI_RS03530, AARI_RS03535, AARI_RS03540, AARI_RS05840, AARI_RS06440, AARI_RS06445, AARI_RS12740, AARI_RS14475, AARI_RS14480, AARI_RS14485, cmr, AARI_RS18870, AARI_RS17795, AARI_RS17800, AARI_RS17810, AARI_RS17130
Mixed, incl. Wadjet protein JetB, and Protein of unknown function DUF3375: AARI_RS00825, AARI_RS03530, AARI_RS03535, AARI_RS03540, AARI_RS12740, AARI_RS14475, AARI_RS14480, AARI_RS14485, AARI_RS18870, AARI_RS17795, AARI_RS17800, AARI_RS17810, AARI_RS17130
Mixed, incl. Wadjet protein JetB, and Protein of unknown function DUF3375: AARI_RS03530, AARI_RS03535, AARI_RS03540, AARI_RS12740, AARI_RS17795, AARI_RS17800, AARI_RS17810
Mixed, incl. Flavin monooxygenase FMO, and Protein of unknown function DUF2975: AARI_RS01010, AARI_RS05840, AARI_RS06440, AARI_RS06445, cmr
Mixed, incl. Helix_turn_helix multiple antibiotic resistance protein, and Sugar (and other) transporter: AARI_RS01965, AARI_RS19525, AARI_RS18390, AARI_RS01975, AARI_RS02680, AARI_RS02685, AARI_RS14865, AARI_RS14965
Mixed, incl. Protein of unknown function DUF4262, and Exoribonuclease activity: AARI_RS19185, rnj, orn, AARI_RS11520, trhO, AARI_RS13395, AARI_RS13400, AARI_RS15075, AARI_RS15080, AARI_RS15090, AARI_RS15095, AARI_RS15100
Mixed, incl. Exoribonuclease activity, and GlcNAc-PI de-N-acetylase: AARI_RS19185, rnj, orn, AARI_RS11520, trhO, AARI_RS13395, AARI_RS13400
Protein of unknown function DUF4262, and SinI-like, DNA-binding domain: AARI_RS15075, AARI_RS15080, AARI_RS15090, AARI_RS15095, AARI_RS15100
Mostly uncharacterized, incl. Thioesterase superfamily, and Cellular response to iron ion starvation: AARI_RS01195, AARI_RS01200, AARI_RS01215, AARI_RS01220, AARI_RS01225, AARI_RS01230, AARI_RS01235, AARI_RS02225, AARI_RS02590, AARI_RS03390, AARI_RS03400, AARI_RS03475, AARI_RS03480, AARI_RS03485, AARI_RS03490, AARI_RS07575, AARI_RS07580, AARI_RS07855, AARI_RS07860, AARI_RS11045, AARI_RS14385, AARI_RS15460
Mixed, incl. Thioesterase superfamily, and Cellular response to iron ion starvation: AARI_RS02225, AARI_RS02590, AARI_RS03475, AARI_RS03480, AARI_RS03485, AARI_RS03490, AARI_RS07575, AARI_RS07580, AARI_RS07855, AARI_RS07860, AARI_RS11045, AARI_RS14385, AARI_RS15460
Mixed, incl. Cellular response to iron ion starvation, and GTP-binding protein Era: AARI_RS03475, AARI_RS03480, AARI_RS03485, AARI_RS03490, AARI_RS07855, AARI_RS07860, AARI_RS11045, AARI_RS15460
Mixed, incl. Xenobiotic transport, and Fusaric acid resistance protein-like: AARI_RS02225, AARI_RS02590, AARI_RS07575, AARI_RS07580, AARI_RS14385
Mixed, incl. alanyl-tRNA aminoacylation, and Class I-like SAM-dependent O-methyltransferase: AARI_RS01200, AARI_RS01215, AARI_RS01220, AARI_RS01225, AARI_RS01230, AARI_RS01235
Protein export, and AAA domain: AARI_RS06595, ftsY, ffh, lepB, AARI_RS08345, rnhB, AARI_RS08360, tatA, tatC, secF, secD, yajC, secG, lgt, lspA, secA, tatB, secE, parB, parA, gidB, AARI_RS18280, yidC, yidD, rnpA
Mixed, incl. Amine catabolic process, and Bacteriocin-protection, YdeI or OmpD-Associated: AARI_RS00525, AARI_RS00530, AARI_RS19515, AARI_RS00535, AARI_RS00545, AARI_RS00550, AARI_RS00555, AARI_RS18330, AARI_RS00575, kynU, AARI_RS03560, AARI_RS03580, kynA, AARI_RS03775, AARI_RS03780, rmpB, rmpA
Amine catabolic process, and Double-stranded DNA binding: AARI_RS18330, kynU, AARI_RS03560, AARI_RS03580, kynA
Protein export, and RNA-DNA hybrid ribonuclease activity: ftsY, ffh, lepB, AARI_RS08345, rnhB, AARI_RS08360, tatA, tatC, secF, secD, yajC, secG, lgt, lspA, secA, tatB, secE
Mixed, incl. Dienelactone hydrolase, and Universal stress protein A family: AARI_RS19515, AARI_RS00535, AARI_RS00545, AARI_RS00550, AARI_RS00555
Bacterial secretion system: ftsY, ffh, tatA, tatC, secF, secD, yajC, secG, secA, tatB, secE
Mostly uncharacterized, incl. Aminoglycoside phosphotransferase, and Alpha/beta hydrolase fold: AARI_RS01950, AARI_RS01955, AARI_RS02045, AARI_RS05005, AARI_RS05110, AARI_RS07190, AARI_RS07195, AARI_RS07205, AARI_RS07425, AARI_RS08490, AARI_RS08495, AARI_RS08500, argE, AARI_RS08510, AARI_RS09170, AARI_RS09190, AARI_RS09705, AARI_RS10180, tam, AARI_RS10430, AARI_RS10435, AARI_RS10440, AARI_RS10445, AARI_19190, AARI_RS10455, AARI_RS10460, AARI_RS10465, AARI_RS11015, AARI_RS11020, AARI_RS11025, rnhA, AARI_RS14115, AARI_RS14215, AARI_RS15440, AARI_RS07430, AARI_RS10450, AARI_RS15990
Mostly uncharacterized, incl. Lipase activity, and Tetracycline repressor TetR, C-terminal: AARI_RS02045, AARI_RS05005, AARI_RS05110, AARI_RS07190, AARI_RS07195, AARI_RS07205, AARI_RS07425, AARI_RS08490, AARI_RS08495, AARI_RS08500, argE, AARI_RS08510, AARI_RS09170, AARI_RS09190, AARI_RS09705, AARI_RS10180, AARI_RS11015, AARI_RS11020, AARI_RS11025, AARI_RS15440, AARI_RS07430
Mixed, incl. Lipase activity, and Aminoglycoside phosphotransferase: AARI_RS02045, AARI_RS05005, AARI_RS05110, AARI_RS07425, AARI_RS09170, AARI_RS09190, AARI_RS09705, AARI_RS10180, AARI_RS11015, AARI_RS11020, AARI_RS11025, AARI_RS07430
Mixed, incl. Lipase activity, and Aminoglycoside phosphotransferase: AARI_RS02045, AARI_RS05005, AARI_RS05110, AARI_RS09170, AARI_RS11015, AARI_RS11020, AARI_RS11025
Mixed, incl. NAD(P)-binding Rossmann-like domain, and MMPL family: AARI_RS07425, AARI_RS09190, AARI_RS09705, AARI_RS10180, AARI_RS07430
Protein targeting to ER, and Translocation: ftsY, ffh, secG, secA, secE
Tetracycline repressor TetR, C-terminal, and Response to heat: AARI_RS07190, AARI_RS07195, AARI_RS07205, AARI_RS08500, AARI_RS15440
Mostly uncharacterized, incl. Aminoglycoside phosphotransferase, and RNase H: AARI_RS01950, AARI_RS01955, tam, AARI_RS10430, AARI_RS10435, AARI_RS10440, AARI_RS10445, AARI_19190, AARI_RS10455, AARI_RS10460, AARI_RS10465, rnhA, AARI_RS14115, AARI_RS14215, AARI_RS10450, AARI_RS15990
Mixed, incl. Aminoglycoside phosphotransferase, and RNase H: AARI_RS01950, AARI_RS01955, AARI_RS10445, AARI_19190, AARI_RS10455, AARI_RS10460, AARI_RS10465, rnhA, AARI_RS14215, AARI_RS10450, AARI_RS15990
Mixed, incl. RNase H, and Peptidase S33: AARI_RS10445, AARI_19190, AARI_RS10460, AARI_RS10465, rnhA, AARI_RS10450
Mostly uncharacterized, incl. SGNH hydrolase superfamily, and CGNR zinc finger: AARI_RS00375, AARI_RS00380, AARI_RS00385, AARI_RS01155, AARI_RS01160, AARI_RS04290, AARI_RS04300, AARI_RS04305, AARI_RS04315, AARI_RS04755, AARI_RS04760, AARI_RS04765, AARI_RS04770, AARI_RS04775, AARI_RS04820, AARI_RS05205, AARI_RS05210, AARI_RS05215, AARI_RS05220, AARI_RS05225, AARI_RS06490, AARI_RS06845, AARI_RS06850, AARI_RS06855, trhA, AARI_RS08520, AARI_RS08540, AARI_RS10755, AARI_RS10860, AARI_RS10865, AARI_RS10870, AARI_RS10875, AARI_RS10885, AARI_RS10890, AARI_RS13225, AARI_RS14095, AARI_RS16505, AARI_RS16610, AARI_RS16615, AARI_RS16620, AARI_RS04780
Mostly uncharacterized, incl. SGNH hydrolase superfamily, and CGNR zinc finger: AARI_RS00375, AARI_RS00380, AARI_RS00385, AARI_RS01155, AARI_RS01160, AARI_RS04755, AARI_RS04760, AARI_RS04765, AARI_RS04770, AARI_RS04775, AARI_RS04820, AARI_RS05205, AARI_RS05210, AARI_RS05215, AARI_RS05220, AARI_RS05225, AARI_RS06490, AARI_RS08540, AARI_RS10755, AARI_RS10860, AARI_RS10865, AARI_RS10870, AARI_RS10875, AARI_RS10885, AARI_RS10890, AARI_RS13225, AARI_RS14095, AARI_RS16505, AARI_RS16610, AARI_RS16615, AARI_RS16620, AARI_RS04780
Mixed, incl. SGNH hydrolase superfamily, and Sterol-sensing domain: AARI_RS01155, AARI_RS01160, AARI_RS04765, AARI_RS04770, AARI_RS04775, AARI_RS04820, AARI_RS05205, AARI_RS05210, AARI_RS05215, AARI_RS05220, AARI_RS05225, AARI_RS06490, AARI_RS08540, AARI_RS10755, AARI_RS13225, AARI_RS14095, AARI_RS04780
Mixed, incl. SGNH hydrolase superfamily, and D-serine catabolic process: AARI_RS01155, AARI_RS01160, AARI_RS05205, AARI_RS05210, AARI_RS05215, AARI_RS05220, AARI_RS05225, AARI_RS06490, AARI_RS08540, AARI_RS10755, AARI_RS14095
Mixed, incl. SGNH hydrolase superfamily, and D-serine catabolic process: AARI_RS01155, AARI_RS01160, AARI_RS06490, AARI_RS08540, AARI_RS10755, AARI_RS14095
Mixed, incl. Phospholipase/carboxylesterase/thioesterase, and SGNH hydrolase superfamily: AARI_RS05205, AARI_RS05210, AARI_RS05215, AARI_RS05220, AARI_RS05225
Mixed, incl. Sterol-sensing domain, and Inosine triphosphate pyrophosphatase-like: AARI_RS04765, AARI_RS04770, AARI_RS04775, AARI_RS04820, AARI_RS13225, AARI_RS04780
Mixed, incl. CGNR zinc finger, and EamA domain: AARI_RS00375, AARI_RS00380, AARI_RS00385, AARI_RS04755, AARI_RS04760, AARI_RS10860, AARI_RS10865, AARI_RS10870, AARI_RS10875, AARI_RS10885, AARI_RS10890, AARI_RS16505, AARI_RS16610, AARI_RS16615, AARI_RS16620
Mixed, incl. EamA domain, and CGNR zinc finger: AARI_RS00375, AARI_RS00380, AARI_RS00385, AARI_RS16505, AARI_RS16610, AARI_RS16615, AARI_RS16620
Mixed, incl. ubiE/COQ5 methyltransferase family, and Aminoglycoside phosphotransferase: AARI_RS10860, AARI_RS10865, AARI_RS10870, AARI_RS10875, AARI_RS10885, AARI_RS10890
Mixed, incl. Zeta toxin domain, and PhoH-like protein: AARI_RS04290, AARI_RS04300, AARI_RS04305, AARI_RS04315, trhA, AARI_RS08520
